Pathway: Polyketide sugar unit biosynthesis - Nitrincola iocasae
KEGG pathway nik00523
Organism: Nitrincola iocasae (Prokaryotes > Bacteria > other Gammaproteobacteria > Nitrincola)
The steps and any description are KEGG's general ones. This genome's genes are matched to them by orthology.
Class: Metabolism > Metabolism of terpenoids and polyketides

dTDP-L-Rha biosynthesis, Glc-1P => dTDP-L-Rha (module M00793, complete in this genome)
Step 1: D-Glucose 1-phosphate => dTDP-glucose. dTTP + D-Glucose 1-phosphate <=> Diphosphate + dTDP-glucose (R02328, EC 2.7.7.24). Catalysed by glucose-1-phosphate thymidylyltransferase: rfbA (F5I99_06915).
Step 2: dTDP-glucose => dTDP-4-oxo-6-deoxy-D-glucose. dTDP-glucose <=> dTDP-4-oxo-6-deoxy-D-glucose + H2O (R06513, EC 4.2.1.46). Catalysed by dTDP-glucose 4,6-dehydratase: rfbB (F5I99_06930).
Step 3: dTDP-4-oxo-6-deoxy-D-glucose <=> dTDP-4-dehydro-beta-L-rhamnose (R06514, EC 5.1.3.13). Catalysed by dTDP-4-dehydrorhamnose 3,5-epimerase: rfbC (F5I99_06920).
Step 4: dTDP-4-dehydro-beta-L-rhamnose => dTDP-L-rhamnose. dTDP-L-rhamnose + NADP+ <=> dTDP-4-dehydro-beta-L-rhamnose + NADPH + H+ (R02777, EC 1.1.1.133). Catalysed by dTDP-4-dehydrorhamnose reductase: rfbD (F5I99_06925), rfbD (F5I99_16315).

Modules complete in this genome
dTDP-L-Rha biosynthesis, Glc-1P => dTDP-L-Rha (M00793)
